Trehalose biosynthesis in Burkholderia plantarii

Class: Glycan biosynthesis. Proteins placed by automatic annotation (unreviewed entries).

Member: alpha,alpha-trehalose-phosphate synthase (UDP-forming) (EC 2.4.1.15). Genes: otsA1 (BGL_1c10220, A0A0B6RZX9), otsA2 (BGL_1c29180, A0A0B6S267), otsA1 (BGL_2c23250, A0A0B6S7K3), otsA2 (BGL_2c24690, A0A0B6SB60)
  D-glucose 6-phosphate + UDP-alpha-D-glucose = alpha,alpha-trehalose 6-phosphate + UDP + H(+) [RHEA:18889]
Member: trehalose-phosphatase (EC 3.1.3.12). Genes: otsB (BGL_1c10210, A0A0B6RWV8)
  alpha,alpha-trehalose 6-phosphate + H2O = alpha,alpha-trehalose + phosphate [RHEA:23420]
Other members. Genes: treZ (BGL_2c08210, A0A0B6S6K3)
